Organism: Actinidia chinensis
Source: MapMan bin assignment (PLAZA 5.0)

Genes assigned to this bin (1):
- Actinidia13577

MapMan bin: Cell cycle organisation > organellar DNA replication > genome stability maintenance > DNA translocase (RecG)
Identifier: 13.5.8.2
Parent bin: Cell cycle organisation > organellar DNA replication > genome stability maintenance
